Pathway: Chloroalkane and chloroalkene degradation - Pseudomonas phoenicis 1P02AnB
KEGG pathway pphz00625
Organism: Pseudomonas phoenicis 1P02AnB
Genes are placed on KEGG's reference pathway by orthology. The organism may not use every step.
Only part of this genome's gene assignments is listed here.
Class: Metabolism > Xenobiotics biodegradation and metabolism

## Reactions
Formaldehyde => Formate. Formaldehyde + NAD+ + H2O <=> Formate + NADH + H+ (R00604, EC 1.2.1.46). Catalysed by glutathione-independent formaldehyde dehydrogenase: fdhA (AA0Z93_05580).
